Organism: Triticum aestivum
Source: MapMan bin assignment (PLAZA 5.0)

Genes assigned to this bin (12):
- LOC123039599 (acyl-coenzyme A oxidase 4, peroxisomal)
- LOC123113809 (acyl-coenzyme A oxidase 4, peroxisomal)
- LOC123147817 (acyl-coenzyme A oxidase 3, peroxisomal)
- LOC123150507 (acyl-coenzyme A oxidase 2, peroxisomal)
- LOC123154854 (acyl-coenzyme A oxidase 2, peroxisomal)
- LOC123156447 (acyl-coenzyme A oxidase 2, peroxisomal)
- LOC123158932 (acyl-coenzyme A oxidase 2, peroxisomal)
- LOC123160336 (acyl-coenzyme A oxidase 3, peroxisomal)
- LOC123164143 (acyl-coenzyme A oxidase 2, peroxisomal)
- LOC123168675 (acyl-coenzyme A oxidase 2, peroxisomal)
- LOC123170445 (acyl-coenzyme A oxidase 3, peroxisomal)
- LOC123180627 (acyl-coenzyme A oxidase 4, peroxisomal)

MapMan bin: Lipid metabolism > lipid degradation > fatty acid degradation > core beta-oxidation > acyl CoA oxidase (ACX)
Identifier: 5.7.3.2.1
Parent bin: Lipid metabolism > lipid degradation > fatty acid degradation > core beta-oxidation
